MapMan bin: RNA processing > pre-mRNA splicing > U2-type-intron-specific major spliceosome > U4/U6 U5 small nuclear ribonucleoprotein particle (snRNP) > protein factor (PRPF3)
Species: Quercus lobata
Database: MapMan bin assignment (PLAZA 5.0)
Identifier: 16.2.1.5.3
Parent bin: RNA processing > pre-mRNA splicing > U2-type-intron-specific major spliceosome > U4/U6 U5 small nuclear ribonucleoprotein particle (snRNP)

Genes assigned to this bin (2):
- LOC115957500 (Pre-mRNA-splicing factor 3)
- QL02p099154
